Reactions with no subsystem in Thiomonas sp. (strain 3As)
Subsystem of Path2Models BMID000000142146, a genome-scale metabolic model of Thiomonas sp. (strain 3As). It holds 20 reactions and 39 genes.

1. succinate:acceptor oxidoreductase, EC 1.3.99.1
   AH2 + fumarate(2-) ⇌ succinate(2-) + an oxidized electron acceptor  (intracellular)
   Genes: THI_RS12450 [THI_2712] or sdhA [THI_2713] or sdhD [THI_2714] or sdhC [THI_2715]

2. O3-acetyl-L-serine:thiosulfate 2-amino-2-carboxyethyltransferase (reducing, L-cysteine-forming), EC 2.5.1.47, 2.5.1.49, 4.2.99.8
   H(+) + thioredoxin + trioxidosulfanidosulfate(1-) + O-acetyl-L-serine zwitterion ⇌ thioredoxin disulfide + acetate + L-cysteine zwitterion + HSO(3)(-)  (intracellular)
   Genes: cysM [THI_2264] or THI_RS15510 [THI_3361]

3. citrate oxaloacetate-lyase (forming acetate from the pro-S carboxymethyl group of citrate), EC 4.1.3.6
   citrate ⇌ acetate + oxaloacetate  (intracellular)
   Genes: gltA [THI_2710]

4. R05062, EC 1.1.2.8, 1.1.99.8
   prop-2-ynal + pyrroloquinoline quinol(3-) ⇌ prop-2-yn-1-ol + pyrroloquinoline quinone  (intracellular)
   Genes: THI_RS02285 [THI_0488]

5. methanol:hydrogen-peroxide oxidoreductase, EC 1.11.1.21, 1.11.1.6, 1.11.1.7
   2 H2O + formaldehyde ⇌ methanol + hydrogen peroxide  (intracellular)
   Genes: katG [THI_0295]

6. Cystathionine L-homocysteine-lyase (deaminating), EC 4.4.1.8
   H2O + cystathionine ⇌ homocysteine zwitterion + NH4(+) + pyruvate  (intracellular)
   Genes: THI_RS09665 [THI_2112]

7. 2-Acetolactate pyruvate-lyase (carboxylating), EC 2.2.1.6
   pyruvate + 2-Hydroxyethyl-ThPP ⇌ H(+) + 2-acetyllactate + Thiamine diphosphate  (intracellular)
   Genes: ilvN [THI_2487] or THI_RS11410 [THI_2488]

8. pyruvate:NAD+ 2-oxidoreductase (CoA-acetylating), EC 1.2.1.-, 1.2.1.51, 1.2.4.1, 1.8.1.4, 2.3.1.12
   CoA + pyruvate + NAD(+) ⇌ NADH(2-) + CO(2) + acetyl-CoA(4-)  (intracellular)
   Genes: THI_RS00275 [THI_0061] or THI_RS02250 [THI_0480] or THI_RS02255 [THI_0481] or THI_RS02260 [THI_0482] or THI_RS02420 [THI_0517] or THI_RS02425 [THI_0518] or THI_RS02430 [THI_0519] or lpdA [THI_1673] or THI_RS10265 [THI_2235] or lpdA [THI_2678] or aceF [THI_2679] or aceE [THI_2680]

9. Acetyl-CoA:carbon-dioxide ligase (ADP-forming), EC 6.4.1.2
   acetyl-CoA(4-) + Carboxybiotin-carboxyl-carrier protein ⇌ malonyl-CoA(5-) + Holo-[carboxylase]  (intracellular)
   Genes: THI_RS02110 [THI_0446] or accD [THI_2697] or accB [THI_2760] or accC [THI_2761]

10. biotin-carboxyl-carrier-protein:carbon-dioxide ligase (ADP-forming), EC 6.3.4.14
   ATP + bicarbonate + Holo-[carboxylase] ⇌ Carboxybiotin-carboxyl-carrier protein + ADP + phosphate  (intracellular)
   Genes: accC [THI_2761] or THI_RS02110 [THI_0446] or accD [THI_2697] or accB [THI_2760]

11. 2-Oxoglutarate dehydrogenase complex, EC 1.2.1.52, 1.2.4.2, 1.8.1.4, 2.3.1.61
   CoA + 2-oxoglutarate + NAD(+) ⇌ NADH(2-) + CO(2) + succinyl-CoA(5-)  (intracellular)
   Genes: THI_RS00275 [THI_0061] or THI_RS07630 [THI_1671] or odhB [THI_1672] or lpdA [THI_1673] or THI_RS10265 [THI_2235] or lpdA [THI_2678]

12. 2-oxoglutarate:[dihydrolipoyllysine-residue succinyltransferase]-lipoyllysine 2-oxidoreductase (decarboxylating, acceptor-succinylating), EC 1.2.4.2
   2 H(+) + 2-oxoglutarate + Enzyme N6-(lipoyl)lysine ⇌ CO(2) + [Dihydrolipoyllysine-residue succinyltransferase] S-succinyldihydrolipoyllysine  (intracellular)
   Genes: THI_RS00275 [THI_0061] or THI_RS07630 [THI_1671] or odhB [THI_1672] or lpdA [THI_1673] or THI_RS10265 [THI_2235] or lpdA [THI_2678]

13. R09094
   H(+) + formate ⇌ CO(2) + H2  (intracellular)
   Genes: fdhF [THI_0005] or THI_RS16175 [THI_3508] or fdh3B [THI_3510] or THI_RS16190 [THI_3511]

14. RXN-13158.c, EC 1.1.1.85
   NAD(+) + (2R,3S)-3-isopropylmalate(2-) ⇌ NADH(2-) + CO(2) + 4-methyl-2-oxopentanoate  (intracellular)
   Genes: leuB [THI_2704]

15. L-Histidinol:NAD+ oxidoreductase, EC 1.1.1.23
   3 H(+) + 2 NADH(2-) + L-histidine zwitterion ⇌ L-histidinol(1+) + H2O + 2 NAD(+)  (intracellular)
   Genes: hisD [THI_1113]

16. citrate hydroxymutase, EC 4.2.1.3
   isocitrate(3-) ⇌ citrate  (intracellular)
   Genes: acnA [THI_2722]

17. 3-isopropylmalate dehydratase, EC 4.2.1.33
   (2S)-2-isopropylmalate(2-) ⇌ (2R,3S)-3-isopropylmalate(2-)  (intracellular)
   Genes: leuC [THI_2707] or leuD [THI_2705]

18. BIOMASS_REACTION
   glycine + L-tyrosine zwitterion + L-aspartate(1-) + L-lysinium(1+) + L-threonine zwitterion + L-isoleucine zwitterion + L-leucine zwitterion + L-valine zwitterion + L-argininium(1+) + L-asparagine zwitterion + glutamate(1-) + L-glutamine zwitterion + L-proline + L-histidine zwitterion + L-alanine zwitterion + L-serine + L-cysteine zwitterion + L-methionine zwitterion + L-phenylalanine + L-tryptophan zwitterion + AMP + GMP(3-) + CMP + UMP(2-) + dAMP + dGMP(2-) + dCMP(2-) + dTMP + glycogen + ATP → ADP + phosphate + biomass  (biomass)

19. R07465
   2-iminoacetate + C15815 + L-tyrosine zwitterion ⇌ 4-methyl-5-(2-phosphonatooxyethyl)thiazole(2-)  (intracellular)
   Genes: THI_RS07215 [THI_1585]

20. R07464
   4-methyl-5-(2-phosphonatooxyethyl)thiazole(2-) ⇌ C15815 + 1-deoxy-D-xylulose 5-phosphate(2-) + L-tyrosine zwitterion  (intracellular)
   Genes: THI_RS07215 [THI_1585]

Genes: THI_RS12450, sdhA, sdhD, sdhC, accC, THI_RS02110, accD, accB, cysM, THI_RS15510, THI_RS02285, ilvN, THI_RS11410, katG, THI_RS07215, THI_RS09665, acnA, THI_RS00275, THI_RS02250, THI_RS02255, THI_RS02260, THI_RS02420, THI_RS02425, THI_RS02430, lpdA, THI_RS10265, aceF, aceE, THI_RS07630, odhB, gltA, fdhF, THI_RS16175, fdh3B, THI_RS16190, leuB, leuC, leuD, hisD